Target: Pitpnb
Organism: Rattus norvegicus (translated from human by orthology)
Identifier: P53812
Protein name: Phosphatidylinositol transfer protein beta isoform

Regulation collected from pathway and interaction resources:
Prkca acts on Pitpnb [phosphoELM; PMID 11953429]
A0A0G2JSI8 regulates transcription of Pitpnb [HTRIdb; PMID 20610535]
Creb1 (Cyclic AMP-responsive element-binding protein 1) induces transcription of Pitpnb [TFactS; PMID 14973073]
Foxp3 regulates transcription of Pitpnb [HTRIdb; PMID 20554955]
Phosphorylation at Ser165 by Prkca [KEA; PMID 11953429]
Phosphorylation at Ser262 by Prkca [KEA; PMID 11953429]
Binding partners, no direction known: Lmo4 [HPRD, SPIKE; PMID 15231748]